Organism: Plasmodium cynomolgi strain B. Proteins placed by automatic annotation (unreviewed entries).

Other members. Genes: PCYB_082240 (K6UJM6)

Pathway: GMP biosynthesis (purine metabolism) in Plasmodium cynomolgi strain B.
